One subsystem of AGORA2 Pseudomonas psychrophila RGCB 166, a genome-scale metabolic model of Pseudomonas psychrophila RGCB 166, version 2.01: 7 reactions and 11 genes.
Reactions are grouped by the subsystem they have in other AGORA2 strains.

1. Sulfate adenyltransferase, EC 2.7.7.4
   ATP + GTP + H2O + sulfate => 5-adenylyl sulfate(2-) + GDP + phosphate + Diphosphate  (cytoplasm)
   Genes: TU76_RS06700 and TU76_RS06695

2. sulfite reductase (NADPH2), EC 1.8.2.2
   3 H2O + Hydrogen sulfide + 3 NADP+ <=> 5 H+ + 3 NADPH + Sulfite  (cytoplasm)
   Genes: unknown gene and TU76_RS13795

3. Thiosulfate Sulfurtransferase, EC 2.8.1.1
   hydrogen cyanide + thiosulfate(2-) <=> H+ + Sulfite + thiocyanate  (cytoplasm)
   Genes: TU76_RS19155

4. Taurine dioxygenase, EC 1.14.11.17
   2-Oxoglutarate + O2 + Taurine => Aminoacetaldehyde + CO2 + H+ + Sulfite + Succinate  (cytoplasm)
   Genes: TU76_RS22260 or TU76_RS20790 or TU76_RS08825

5. FMN-dependent monooxygenase taurine
   Reduced FMN + O2 + Taurine => Aminoacetaldehyde + FMN + H2O + H+ + Sulfite  (cytoplasm)
   Genes: TU76_RS20830

6. AMP,sulfite:thioredoxin-disulfide oxidoreductase(adenosine-5-phosphosulfate-forming), EC 1.8.4.10
   H2O + Phosphoadenosine phosphosulfate + Reduced thioredoxin => AMP + 2 H+ + phosphate + Sulfite + Oxidized thioredoxin  (cytoplasm)
   Genes: TU76_RS02585 and TU76_RS02585

7. Thioredoxin reductase (EC 1.8.1.9)
   H+ + NADPH + Oxidized thioredoxin <=> NADP+ + Reduced thioredoxin  (cytoplasm)
   Genes: TU76_RS09215 or TU76_RS06740

Genes: TU76_RS02585, TU76_RS06700, TU76_RS06695, TU76_RS13795, TU76_RS22260, TU76_RS20790, TU76_RS08825, TU76_RS20830, TU76_RS19155, TU76_RS09215, TU76_RS06740

Subsystem: Sulfur metabolism